Organism: Amycolatopsis albispora. Proteins placed by automatic annotation (unreviewed entries).

Other members. Genes: A4R43_17070 (A0A344L7K1)

Pathway: phytoene biosynthesis (carotenoid biosynthesis) in Amycolatopsis albispora.
